Organism: Cenchrus purpureus
Source: MapMan bin assignment (PLAZA 5.0)

Outer membrane TOM system (17):
GWHGAORA011548, GWHGAORA012401, GWHGAORA018805, GWHGAORA025319, GWHGAORA027365, GWHGAORA030401, GWHGAORA030426, GWHGAORA032348, GWHGAORA033014, GWHGAORA037359, GWHGAORA041963, GWHGAORA042490, GWHGAORA044008, GWHGAORA045984, GWHGAORA046006, GWHGAORA051807, GWHGAORA055794

Outer membrane SAM insertion system (11):
GWHGAORA003286, GWHGAORA005708, GWHGAORA010840, GWHGAORA017199, GWHGAORA031101, GWHGAORA038248, GWHGAORA040266, GWHGAORA043150, GWHGAORA045331, GWHGAORA053448, GWHGAORA053453

Inner membrane TIM system (51):
GWHGAORA006335 GWHGAORA018326 GWHGAORA036370 GWHGAORA049500 GWHGAORA051991 GWHGAORA004782 GWHGAORA002257 GWHGAORA055326 GWHGAORA025957 GWHGAORA054138 GWHGAORA056335 GWHGAORA003556 GWHGAORA062671 GWHGAORA030072 GWHGAORA050524 GWHGAORA060198 GWHGAORA031512 GWHGAORA020088 GWHGAORA018293 GWHGAORA027942 GWHGAORA027943 GWHGAORA035574 GWHGAORA044897 GWHGAORA028629 GWHGAORA021819
GWHGAORA049501 GWHGAORA046328 GWHGAORA002347 GWHGAORA018635 GWHGAORA027908 GWHGAORA046302 GWHGAORA019827 GWHGAORA041286 GWHGAORA038527 GWHGAORA025056 GWHGAORA033618 GWHGAORA006334 GWHGAORA041262 GWHGAORA024780 GWHGAORA028640 GWHGAORA025029 GWHGAORA050738 GWHGAORA029954 GWHGAORA064054 GWHGAORA026963 GWHGAORA008622 GWHGAORA060484 GWHGAORA027910 GWHGAORA052318 GWHGAORA033665
GWHGAORA025989

Inner membrane TIM22 insertion system (30):
GWHGAORA047176 GWHGAORA014197 GWHGAORA005594 GWHGAORA048211 GWHGAORA055643 GWHGAORA027217 GWHGAORA050342 GWHGAORA037104 GWHGAORA050307 GWHGAORA010694 GWHGAORA036726 GWHGAORA004660 GWHGAORA004760 GWHGAORA043021 GWHGAORA052244 GWHGAORA009095 GWHGAORA047191 GWHGAORA052259 GWHGAORA007612 GWHGAORA014275 GWHGAORA039668 GWHGAORA037120 GWHGAORA035053 GWHGAORA010914 GWHGAORA018346
GWHGAORA039631 GWHGAORA012137 GWHGAORA060252 GWHGAORA024820 GWHGAORA020345

Inner membrane presequence-dependent insertion system (6):
GWHGAORA025967 GWHGAORA025996 GWHGAORA028103 GWHGAORA053053 GWHGAORA054146 GWHGAORA054166

MapMan bin: Protein translocation > mitochondrion
Identifier: 23.2
Parent bin: Protein translocation
Child terms with annotated genes: Protein translocation > mitochondrion > outer mitochondrion membrane TOM translocation system (17); Protein translocation > mitochondrion > outer mitochondrion membrane SAM insertion system (11); Protein translocation > mitochondrion > inner mitochondrion membrane TIM translocation system (51); Protein translocation > mitochondrion > inner mitochondrion membrane TIM22 insertion system (30); Protein translocation > mitochondrion > inner mitochondrion membrane presequence-dependent insertion system (6)
